Pathway: Propanoate metabolism - Claveliimonas bilis
KEGG pathway cbil00640
Organism: Claveliimonas bilis (Prokaryotes > Bacteria > Clostridia > Claveliimonas)
Projected from a reference pathway through KEGG orthologs, so not all of it need apply to this organism.
Class: Metabolism > Carbohydrate metabolism

[Reactions]
Oxaloacetate + Propanoyl-CoA <=> 2-Methylcitrate. 2-Methylcitrate + CoA <=> Propanoyl-CoA + Oxaloacetate + H2O (R00931, EC 2.3.3.5). Catalysed by 2-methylcitrate synthase: EUBC25_14490.
Propanoyl phosphate <=> Propanoyl-CoA. Propanoyl-CoA + Orthophosphate <=> Propanoyl phosphate + CoA (R00921, EC 2.3.1.8). Catalysed by phosphate acetyltransferase: eutD (EUBC25_25990).
2-Oxobutanoate <=> Propanoyl-CoA. 2-Oxobutanoate + CoA <=> Propanoyl-CoA + Formate (R06987, EC 2.3.1.54). Catalysed by formate C-acetyltransferase: pflB (EUBC25_16310), pflB (EUBC25_18900).
Enzyme N6-(dihydrolipoyl)lysine => Enzyme N6-(lipoyl)lysine. Enzyme N6-(dihydrolipoyl)lysine + NAD+ <=> Enzyme N6-(lipoyl)lysine + NADH + H+ (R07618, EC 1.8.1.4). Catalysed by dihydrolipoyl dehydrogenase: EUBC25_18310.
Propanoate <=> Propanoyl-CoA. Acetyl-CoA + Propanoate <=> Acetate + Propanoyl-CoA (R00928, EC 2.8.3.1). Catalysed by propionate CoA-transferase: EUBC25_06400.
Propanoate <=> Propanoyl phosphate. ATP + Propanoate <=> ADP + Propanoyl phosphate (R01353, EC 2.7.2.1). Catalysed by acetate kinase: EUBC25_26000.
Acetyl-CoA => Malonyl-CoA. ATP + Acetyl-CoA + HCO3- <=> ADP + Orthophosphate + Malonyl-CoA (R00742, EC 6.4.1.2). Catalysed by acetyl-CoA carboxylase, biotin carboxylase subunit: accC (EUBC25_16950), accC (EUBC25_17590); acetyl-CoA carboxylase biotin carboxyl carrier protein: EUBC25_16940, accB (EUBC25_17570).
Glycerone phosphate => Methylglyoxal. Glycerone phosphate <=> Methylglyoxal + Orthophosphate (R01016, EC 4.2.3.3). Catalysed by methylglyoxal synthase: mgsA (EUBC25_25480), mgsA (EUBC25_28060).
Hydroxyacetone => Propane-1,2-diol. Propane-1,2-diol + NAD+ <=> Hydroxyacetone + NADH + H+ (R10717, EC 1.1.1.6). Catalysed by glycerol dehydrogenase: gldA (EUBC25_10880), gldA (EUBC25_11200).
(S)-Lactaldehyde <=> Methylglyoxal. (S)-Lactaldehyde + NAD+ <=> Methylglyoxal + NADH + H+ (R10715, EC 1.1.1.6). Catalysed by glycerol dehydrogenase: gldA.
(S)-Lactate <=> Lactoyl-CoA. Lactoyl-CoA + Propanoate <=> (S)-Lactate + Propanoyl-CoA (R01449, EC 2.8.3.1). Catalysed by propionate CoA-transferase: EUBC25_06400.
